Protein lipoylation via endogenous pathway in Buttiauxella izardii

Class: Protein modification. Proteins placed by automatic annotation (unreviewed entries).

Sub-pathway: protein N(6)-(lipoyl)lysine from octanoyl-[acyl-carrier-protein]
Step 1 of 2: lipoyl(octanoyl) transferase (EC 2.3.1.181). Genes: lipB (D6029_19400, A0A3A5JKQ4)
  octanoyl-[ACP] + L-lysyl-[protein] = N(6)-octanoyl-L-lysyl-[protein] + holo-[ACP] + H(+) [RHEA:17665]
Step 2 of 2: lipoyl synthase (EC 2.8.1.8). Genes: lipA (D6029_19410, A0A3A5JKQ5)
  [[Fe-S] cluster scaffold protein carrying a second [4Fe-4S](2+) cluster] + N(6)-octanoyl-L-lysyl-[protein] + 2 oxidized [2Fe-2S]-[ferredoxin] + 2 S-adenosyl-L-methionine + 4 H(+) = [[Fe-S] cluster scaffold protein] + N(6)-[(R)-dihydrolipoyl]-L-lysyl-[protein] + 4 Fe(3+) + 2 hydrogen sulfide + 2 5'-deoxyadenosine + 2 L-methionine + 2 reduced [2Fe-2S]-[ferredoxin] [RHEA:16585]
